# LOC103872852 targets

Organism: Brassica rapa
Source: PlantRegMap

Genes with the motif in their promoter (1750):
LOC103249142, LOC103249159, LOC103827501, LOC103827545, LOC103827603, LOC103827608, LOC103827609, LOC103827611, LOC103827695, LOC103827749, LOC103827753, LOC103827812, LOC103827815, LOC103827870, LOC103827879, LOC103827950, LOC103827955, LOC103827977, LOC103827991, LOC103828030, LOC103828034, LOC103828035, LOC103828055, LOC103828088, LOC103828105,
LOC103828107, LOC103828109, LOC103828121, LOC103828130, LOC103828132, LOC103828163, LOC103828164, LOC103828169, LOC103828170, LOC103828172, LOC103828174, LOC103828195, LOC103828230, LOC103828260, LOC103828299, LOC103828304, LOC103828362, LOC103828381, LOC103828383, LOC103828407, LOC103828421, LOC103828457, LOC103828484, LOC103828485, LOC103828488,
LOC103828489, LOC103828500, LOC103828511, LOC103828526, LOC103828532, LOC103828540, LOC103828556, LOC103828602, LOC103828607, LOC103828640, LOC103828670, LOC103828719, LOC103828762, LOC103828763, LOC103828800, LOC103828822, LOC103828842, LOC103828871, LOC103828873, LOC103828928, LOC103828996, LOC103829004, LOC103829007, LOC103829010, LOC103829028,
LOC103829049, LOC103829061, LOC103829063, LOC103829085, LOC103829087, LOC103829116, LOC103829149, LOC103829150, LOC103829186, LOC103829191, LOC103829194, LOC103829196, LOC103829204, LOC103829232, LOC103829276, LOC103829279, LOC103829289, LOC103829391, LOC103829403, LOC103829441, LOC103829445, LOC103829460, LOC103829468, LOC103829513, LOC103829541,
LOC103829603, LOC103829653, LOC103829720, LOC103829750, LOC103829759, LOC103829820, LOC103829931, LOC103829948, LOC103829978, LOC103829983, LOC103830064, LOC103830070, LOC103830097, LOC103830117, LOC103830134, LOC103830157, LOC103830256, LOC103830283, LOC103830294, LOC103830296, LOC103830362, LOC103830413, LOC103830437, LOC103830439, LOC103830496,
LOC103830560, LOC103830581, LOC103830624, LOC103830631, LOC103830664, LOC103830678, LOC103830697, LOC103830705, LOC103830814, LOC103830817, LOC103830843, LOC103830844, LOC103830845, LOC103830858, LOC103830869, LOC103830883, LOC103830896, LOC103830914, LOC103831018, LOC103831068, LOC103831075, LOC103831098, LOC103831117, LOC103831136, LOC103831180,
LOC103831204, LOC103831340, LOC103831366, LOC103831392, LOC103831418, LOC103831439, LOC103831443, LOC103831486, LOC103831546, LOC103831561, LOC103831588, LOC103831610, LOC103831639, LOC103831645, LOC103831667, LOC103831685, LOC103831725, LOC103831745, LOC103831770, LOC103831793, LOC103831796, LOC103831801, LOC103831814, LOC103831819, LOC103831932,
LOC103831949, LOC103831954, LOC103831961, LOC103832024, LOC103832027, LOC103832044, LOC103832082, LOC103832161, LOC103832165, LOC103832180, LOC103832186, LOC103832194, LOC103832199, LOC103832267, LOC103832284, LOC103832292, LOC103832298, LOC103832299, LOC103832341, LOC103832342, LOC103832387, LOC103832392, LOC103832404, LOC103832450, LOC103832458,
LOC103832489, LOC103832503, LOC103832532, LOC103832538, LOC103832549, LOC103832553, LOC103832687, LOC103832735, LOC103832742, LOC103832774, LOC103832797, LOC103832818, LOC103832875, LOC103832889, LOC103832953, LOC103832954, LOC103832987, LOC103833011, LOC103833012, LOC103833038, LOC103833086, LOC103833115, LOC103833118, LOC103833193, LOC103833205,
LOC103833226, LOC103833244, LOC103833260, LOC103833267, LOC103833277, LOC103833281, LOC103833288, LOC103833292, LOC103833305, LOC103833322, LOC103833339, LOC103833371, LOC103833414, LOC103833417, LOC103833419, LOC103833435, LOC103833483, LOC103833491, LOC103833608, LOC103833619, LOC103833675, LOC103833690, LOC103833716, LOC103833722, LOC103833739,
LOC103833752, LOC103833756, LOC103833827, LOC103833828, LOC103833854, LOC103833873, LOC103833918, LOC103833922, LOC103833950, LOC103833960, LOC103833970, LOC103833994, LOC103833996, LOC103834047, LOC103834203, LOC103834205, LOC103834212, LOC103834244, LOC103834280, LOC103834297, LOC103834298, LOC103834325, LOC103834354, LOC103834411, LOC103834443,
LOC103834457, LOC103834458, LOC103834496, LOC103834523, LOC103834529, LOC103834546, LOC103834558, LOC103834565, LOC103834620, LOC103834625, LOC103834641, LOC103834679, LOC103834768, LOC103834797, LOC103834804, LOC103834811, LOC103834824, LOC103834844, LOC103834851, LOC103834884, LOC103834903, LOC103834954, LOC103835148, LOC103835167, LOC103835207,
LOC103835209, LOC103835256, LOC103835257, LOC103835280, LOC103835294, LOC103835307, LOC103835314, LOC103835352, LOC103835385, LOC103835392, LOC103835398, LOC103835401, LOC103835428, LOC103835440, LOC103835452, LOC103835559, LOC103835568, LOC103835572, LOC103835592, LOC103835595, LOC103835694, LOC103835734, LOC103835812, LOC103835855, LOC103835885,
LOC103835891, LOC103835965, LOC103835967, LOC103836001, LOC103836011, LOC103836016, LOC103836076, LOC103836128, LOC103836129, LOC103836135, LOC103836161, LOC103836209, LOC103836230, LOC103836253, LOC103836271, LOC103836290, LOC103836291, LOC103836337, LOC103836338, LOC103836416, LOC103836425, LOC103836441, LOC103836450, LOC103836464, LOC103836488,
LOC103836528, LOC103836535, LOC103836551, LOC103836580, LOC103836587, LOC103836630, LOC103836685, LOC103836724, LOC103836746, LOC103836761, LOC103836883, LOC103836957, LOC103836958, LOC103836976, LOC103837001, LOC103837061, LOC103837065, LOC103837077, LOC103837106, LOC103837108, LOC103837155, LOC103837172, LOC103837227, LOC103837282, LOC103837315,
LOC103837327, LOC103837345, LOC103837361, LOC103837364, LOC103837380, LOC103837385, LOC103837433, LOC103837450, LOC103837459, LOC103837485, LOC103837494, LOC103837542, LOC103837553, LOC103837556, LOC103837561, LOC103837581, LOC103837658, LOC103837660, LOC103837730, LOC103837747, LOC103837775, LOC103837787, LOC103837868, LOC103837910, LOC103837922,
LOC103837925, LOC103837957, LOC103837963, LOC103837971, LOC103838061, LOC103838095, LOC103838097, LOC103838134, LOC103838168, LOC103838205, LOC103838238, LOC103838297, LOC103838298, LOC103838299, LOC103838328, LOC103838360, LOC103838368, LOC103838476, LOC103838499, LOC103838522, LOC103838537, LOC103838548, LOC103838598, LOC103838600, LOC103838637,
LOC103838714, LOC103838809, LOC103838862, LOC103838882, LOC103838891, LOC103839102, LOC103839109, LOC103839113, LOC103839118, LOC103839131, LOC103839157, LOC103839186, LOC103839216, LOC103839239, LOC103839241, LOC103839366, LOC103839367, LOC103839395, LOC103839403, LOC103839408, LOC103839434, LOC103839438, LOC103839483, LOC103839505, LOC103839556,
LOC103839564, LOC103839660, LOC103839689, LOC103839690, LOC103839696, LOC103839741, LOC103839831, LOC103839848, LOC103839869, LOC103839930, LOC103839961, LOC103840007, LOC103840037, LOC103840044, LOC103840108, LOC103840110, LOC103840112, LOC103840123, LOC103840124, LOC103840149, LOC103840155, LOC103840160, LOC103840162, LOC103840179, LOC103840237,
LOC103840245, LOC103840247, LOC103840311, LOC103840321, LOC103840351, LOC103840371, LOC103840372, LOC103840393, LOC103840458, LOC103840489, LOC103840495, LOC103840582, LOC103840655, LOC103840715, LOC103840717, LOC103840779, LOC103840796, LOC103840808, LOC103840865, LOC103840881, LOC103841050, LOC103841063, LOC103841086, LOC103841119, LOC103841124,
LOC103841159, LOC103841169, LOC103841191, LOC103841195, LOC103841233, LOC103841235, LOC103841246, LOC103841286, LOC103841308, LOC103841323, LOC103841363, LOC103841412, LOC103841421, LOC103841465, LOC103841550, LOC103841630, LOC103841636, LOC103841643, LOC103841703, LOC103841707, LOC103841756, LOC103841839, LOC103841859, LOC103841877, LOC103842008,
LOC103842049, LOC103842050, LOC103842061, LOC103842093, LOC103842095, LOC103842096, LOC103842098, LOC103842111, LOC103842120, LOC103842161, LOC103842183, LOC103842226, LOC103842288, LOC103842339, LOC103842350, LOC103842371, LOC103842393, LOC103842493, LOC103842567, LOC103842586, LOC103842630, LOC103842664, LOC103842704, LOC103842709, LOC103842753,
LOC103842756, LOC103842761, LOC103842762, LOC103842775, LOC103842811, LOC103842823, LOC103842861, LOC103842877, LOC103842908, LOC103842918, LOC103842977, LOC103842981, LOC103842982, LOC103842992, LOC103842994, LOC103843065, LOC103843129, LOC103843134, LOC103843154, LOC103843156, LOC103843177, LOC103843193, LOC103843213, LOC103843237, LOC103843248,
LOC103843249, LOC103843277, LOC103843280, LOC103843300, LOC103843378, LOC103843379, LOC103843434, LOC103843447, LOC103843465, LOC103843474, LOC103843495, LOC103843540, LOC103843547, LOC103843581, LOC103843622, LOC103843633, LOC103843698, LOC103843726, LOC103843805, LOC103843813, LOC103843876, LOC103843900, LOC103843927, LOC103843963, LOC103844005,
LOC103844083, LOC103844208, LOC103844243, LOC103844256, LOC103844278, LOC103844283, LOC103844286, LOC103844288, LOC103844296, LOC103844300, LOC103844403, LOC103844412, LOC103844432, LOC103844493, LOC103844526, LOC103844529, LOC103844539, LOC103844592, LOC103844593, LOC103844603, LOC103844615, LOC103844654, LOC103844685, LOC103844708, LOC103844710,
LOC103844728, LOC103844736, LOC103844756, LOC103844783, LOC103844886, LOC103844904, LOC103844941, LOC103844964, LOC103844993, LOC103844997, LOC103844998, LOC103845032, LOC103845037, LOC103845053, LOC103845070, LOC103845161, LOC103845205, LOC103845227, LOC103845247, LOC103845248, LOC103845250, LOC103845275, LOC103845276, LOC103845341, LOC103845378,
LOC103845387, LOC103845394, LOC103845431, LOC103845450, LOC103845468, LOC103845540, LOC103845575, LOC103845603, LOC103845615, LOC103845623, LOC103845648, LOC103845661, LOC103845663, LOC103845672, LOC103845689, LOC103845694, LOC103845698, LOC103845706, LOC103845708, LOC103845723, LOC103845834, LOC103845942, LOC103845947, LOC103845985, LOC103846122,
LOC103846183, LOC103846184, LOC103846191, LOC103846196, LOC103846217, LOC103846233, LOC103846307, LOC103846324, LOC103846339, LOC103846390, LOC103846432, LOC103846473, LOC103846493, LOC103846525, LOC103846526, LOC103846547, LOC103846548, LOC103846550, LOC103846564, LOC103846588, LOC103846624, LOC103846654, LOC103846661, LOC103846662, LOC103846694,
LOC103846707, LOC103846754, LOC103846767, LOC103846802, LOC103846808, LOC103846843, LOC103846855, LOC103846873, LOC103846885, LOC103846897, LOC103846918, LOC103846925, LOC103846948, LOC103846958, LOC103847000, LOC103847003, LOC103847011, LOC103847020, LOC103847070, LOC103847089, LOC103847092, LOC103847127, LOC103847133, LOC103847159, LOC103847174,
LOC103847193, LOC103847231, LOC103847258, LOC103847317, LOC103847390, LOC103847401, LOC103847407, LOC103847418, LOC103847510, LOC103847515, LOC103847523, LOC103847564, LOC103847572, LOC103847590, LOC103847673, LOC103847685, LOC103847739, LOC103847768, LOC103847775, LOC103847778, LOC103847779, LOC103847828, LOC103847922, LOC103847931, LOC103847957,
LOC103847987, LOC103848003, LOC103848021, LOC103848039, LOC103848056, LOC103848115, LOC103848159, LOC103848160, LOC103848172, LOC103848195, LOC103848227, LOC103848273, LOC103848274, LOC103848300, LOC103848322, LOC103848330, LOC103848356, LOC103848416, LOC103848428, LOC103848431, LOC103848447, LOC103848457, LOC103848470, LOC103848486, LOC103848492,
LOC103848494, LOC103848509, LOC103848510, LOC103848539, LOC103848545, LOC103848585, LOC103848587, LOC103848600, LOC103848607, LOC103848634, LOC103848635, LOC103848656, LOC103848679, LOC103848711, LOC103848727, LOC103848775, LOC103848786, LOC103848813, LOC103848858, LOC103848860, LOC103848879, LOC103848882, LOC103848884, LOC103848890, LOC103848917,
LOC103848939, LOC103848962, LOC103849007, LOC103849010, LOC103849011, LOC103849020, LOC103849104, LOC103849105, LOC103849141, LOC103849146, LOC103849173, LOC103849190, LOC103849219, LOC103849229, LOC103849239, LOC103849242, LOC103849245, LOC103849253, LOC103849256, LOC103849265, LOC103849291, LOC103849292, LOC103849344, LOC103849370, LOC103849426,
LOC103849475, LOC103849479, LOC103849485, LOC103849505, LOC103849548, LOC103849558, LOC103849630, LOC103849631, LOC103849668, LOC103849673, LOC103849684, LOC103849698, LOC103849699, LOC103849729, LOC103849747, LOC103849754, LOC103849809, LOC103849827, LOC103849828, LOC103849845, LOC103849936, LOC103849952, LOC103850041, LOC103850054, LOC103850081,
LOC103850093, LOC103850124, LOC103850130, LOC103850191, LOC103850222, LOC103850226, LOC103850240, LOC103850244, LOC103850269, LOC103850277, LOC103850317, LOC103850341, LOC103850363, LOC103850391, LOC103850406, LOC103850419, LOC103850424, LOC103850585, LOC103850614, LOC103850714, LOC103850825, LOC103850836, LOC103850857, LOC103850868, LOC103850872,
LOC103850875, LOC103850878, LOC103850880, LOC103850897, LOC103850941, LOC103850947, LOC103850958, LOC103851001, LOC103851120, LOC103851132, LOC103851178, LOC103851196, LOC103851239, LOC103851251, LOC103851285, LOC103851297, LOC103851300, LOC103851324, LOC103851334, LOC103851434, LOC103851445, LOC103851512, LOC103851617, LOC103851681, LOC103851697,
LOC103851720, LOC103851721, LOC103851724, LOC103851725, LOC103851754, LOC103851782, LOC103851787, LOC103851846, LOC103851856, LOC103851875, LOC103851882, LOC103851891, LOC103851933, LOC103851934, LOC103851947, LOC103851966, LOC103852127, LOC103852177, LOC103852259, LOC103852266, LOC103852278, LOC103852321, LOC103852351, LOC103852364, LOC103852380,
LOC103852405, LOC103852442, LOC103852448, LOC103852472, LOC103852477, LOC103852495, LOC103852532, LOC103852572, LOC103852586, LOC103852682, LOC103852705, LOC103852819, LOC103852828, LOC103852829, LOC103852832, LOC103852869, LOC103852898, LOC103852906, LOC103852934, LOC103852937, LOC103853010, LOC103853015, LOC103853131, LOC103853146, LOC103853192,
LOC103853225, LOC103853238, LOC103853274, LOC103853334, LOC103853364, LOC103853368, LOC103853386, LOC103853409, LOC103853430, LOC103853452, LOC103853459, LOC103853469, LOC103853481, LOC103853516, LOC103853522, LOC103853536, LOC103853550, LOC103853583, LOC103853641, LOC103853667, LOC103853685, LOC103853757, LOC103853761, LOC103853788, LOC103853836,
LOC103853852, LOC103853857, LOC103853865, LOC103853866, LOC103853869, LOC103853910, LOC103853922, LOC103853943, LOC103853970, LOC103854082, LOC103854084, LOC103854105, LOC103854133, LOC103854193, LOC103854244, LOC103854256, LOC103854273, LOC103854307, LOC103854308, LOC103854309, LOC103854326, LOC103854372, LOC103854423, LOC103854473, LOC103854507,
LOC103854512, LOC103854552, LOC103854576, LOC103854582, LOC103854586, LOC103854623, LOC103854624, LOC103854667, LOC103854764, LOC103854765, LOC103854806, LOC103854808, LOC103854922, LOC103855023, LOC103855036, LOC103855067, LOC103855068, LOC103855070, LOC103855102, LOC103855139, LOC103855152, LOC103855226, LOC103855311, LOC103855345, LOC103855347,
LOC103855360, LOC103855378, LOC103855390, LOC103855393, LOC103855410, LOC103855417, LOC103855522, LOC103855589, LOC103855621, LOC103855641, LOC103855651, LOC103855656, LOC103855657, LOC103855668, LOC103855679, LOC103855744, LOC103855762, LOC103855790, LOC103855793, LOC103855799, LOC103855810, LOC103855814, LOC103855835, LOC103855839, LOC103855885,
LOC103855911, LOC103855922, LOC103855924, LOC103855936, LOC103855977, LOC103855981, LOC103855982, LOC103855996, LOC103856046, LOC103856054, LOC103856092, LOC103856096, LOC103856105, LOC103856141, LOC103856169, LOC103856194, LOC103856195, LOC103856199, LOC103856221, LOC103856239, LOC103856248, LOC103856268, LOC103856269, LOC103856302, LOC103856320,
LOC103856346, LOC103856355, LOC103856361, LOC103856377, LOC103856392, LOC103856412, LOC103856425, LOC103856426, LOC103856447, LOC103856460, LOC103856461, LOC103856541, LOC103856609, LOC103856749, LOC103856786, LOC103856803, LOC103856831, LOC103856838, LOC103856860, LOC103856868, LOC103856869, LOC103856912, LOC103856935, LOC103856958, LOC103856964,
LOC103856976, LOC103856983, LOC103857083, LOC103857121, LOC103857122, LOC103857194, LOC103857215, LOC103857226, LOC103857275, LOC103857279, LOC103857280, LOC103857312, LOC103857334, LOC103857352, LOC103857358, LOC103857368, LOC103857387, LOC103857392, LOC103857472, LOC103857555, LOC103857640, LOC103857651, LOC103857673, LOC103857709, LOC103857770,
LOC103857804, LOC103857815, LOC103857822, LOC103857891, LOC103857899, LOC103857916, LOC103857919, LOC103857938, LOC103857986, LOC103858063, LOC103858089, LOC103858160, LOC103858209, LOC103858228, LOC103858260, LOC103858261, LOC103858268, LOC103858315, LOC103858334, LOC103858373, LOC103858398, LOC103858439, LOC103858474, LOC103858545, LOC103858583,
LOC103858706, LOC103858721, LOC103858774, LOC103858782, LOC103858814, LOC103858815, LOC103858854, LOC103858861, LOC103858870, LOC103858881, LOC103858884, LOC103858889, LOC103858902, LOC103858947, LOC103859025, LOC103859121, LOC103859203, LOC103859233, LOC103859244, LOC103859260, LOC103859265, LOC103859283, LOC103859285, LOC103859301, LOC103859326,
LOC103859341, LOC103859343, LOC103859410, LOC103859426, LOC103859454, LOC103859503, LOC103859520, LOC103859538, LOC103859541, LOC103859545, LOC103859548, LOC103859549, LOC103859552, LOC103859554, LOC103859608, LOC103859633, LOC103859679, LOC103859736, LOC103859744, LOC103859751, LOC103859777, LOC103859799, LOC103859804, LOC103859866, LOC103859908,
LOC103859929, LOC103859963, LOC103859994, LOC103859999, LOC103860067, LOC103860118, LOC103860138, LOC103860171, LOC103860172, LOC103860174, LOC103860192, LOC103860282, LOC103860308, LOC103860336, LOC103860402, LOC103860474, LOC103860555, LOC103860571, LOC103860572, LOC103860627, LOC103860630, LOC103860703, LOC103860856, LOC103860891, LOC103860892,
LOC103860923, LOC103860925, LOC103860969, LOC103861118, LOC103861119, LOC103861145, LOC103861147, LOC103861148, LOC103861160, LOC103861217, LOC103861233, LOC103861273, LOC103861339, LOC103861368, LOC103861421, LOC103861445, LOC103861451, LOC103861474, LOC103861487, LOC103861508, LOC103861510, LOC103861517, LOC103861545, LOC103861568, LOC103861569,
LOC103861572, LOC103861597, LOC103861668, LOC103861672, LOC103861690, LOC103861706, LOC103861735, LOC103861777, LOC103861860, LOC103861900, LOC103861970, LOC103862006, LOC103862055, LOC103862056, LOC103862078, LOC103862141, LOC103862150, LOC103862166, LOC103862171, LOC103862181, LOC103862219, LOC103862252, LOC103862362, LOC103862366, LOC103862484,
LOC103862499, LOC103862587, LOC103862623, LOC103862642, LOC103862713, LOC103862715, LOC103862729, LOC103862743, LOC103862750, LOC103862785, LOC103862829, LOC103862851, LOC103862960, LOC103862998, LOC103863060, LOC103863091, LOC103863123, LOC103863241, LOC103863297, LOC103863305, LOC103863351, LOC103863358, LOC103863359, LOC103863386, LOC103863395,
LOC103863465, LOC103863476, LOC103863478, LOC103863488, LOC103863513, LOC103863527, LOC103863530, LOC103863541, LOC103863569, LOC103863616, LOC103863640, LOC103863687, LOC103863688, LOC103863706, LOC103863721, LOC103863746, LOC103863841, LOC103863848, LOC103863856, LOC103863863, LOC103863872, LOC103863949, LOC103863969, LOC103864023, LOC103864046,
LOC103864047, LOC103864093, LOC103864125, LOC103864133, LOC103864146, LOC103864156, LOC103864169, LOC103864178, LOC103864194, LOC103864242, LOC103864247, LOC103864259, LOC103864261, LOC103864280, LOC103864399, LOC103864425, LOC103864428, LOC103864436, LOC103864535, LOC103864609, LOC103864657, LOC103864676, LOC103864769, LOC103864770, LOC103864834,
LOC103864889, LOC103864898, LOC103864909, LOC103864921, LOC103864924, LOC103865059, LOC103865106, LOC103865255, LOC103865271, LOC103865306, LOC103865336, LOC103865340, LOC103865360, LOC103865384, LOC103865394, LOC103865411, LOC103865412, LOC103865455, LOC103865481, LOC103865487, LOC103865488, LOC103865603, LOC103865607, LOC103865614, LOC103865640,
LOC103865656, LOC103865692, LOC103865723, LOC103865784, LOC103865795, LOC103865816, LOC103865927, LOC103865933, LOC103865962, LOC103865982, LOC103865990, LOC103865996, LOC103866019, LOC103866027, LOC103866050, LOC103866087, LOC103866106, LOC103866159, LOC103866187, LOC103866223, LOC103866242, LOC103866245, LOC103866246, LOC103866299, LOC103866314,
LOC103866329, LOC103866342, LOC103866351, LOC103866362, LOC103866388, LOC103866389, LOC103866420, LOC103866435, LOC103866454, LOC103866467, LOC103866516, LOC103866523, LOC103866599, LOC103866622, LOC103866632, LOC103866674, LOC103866724, LOC103866734, LOC103866742, LOC103866760, LOC103866766, LOC103866782, LOC103866818, LOC103866830, LOC103866839,
LOC103866851, LOC103866874, LOC103866878, LOC103866880, LOC103866904, LOC103866941, LOC103866972, LOC103867056, LOC103867087, LOC103867264, LOC103867337, LOC103867350, LOC103867359, LOC103867362, LOC103867371, LOC103867385, LOC103867427, LOC103867431, LOC103867445, LOC103867477, LOC103867589, LOC103867613, LOC103867614, LOC103867616, LOC103867729,
LOC103867758, LOC103867778, LOC103867791, LOC103867802, LOC103867835, LOC103867842, LOC103867860, LOC103867967, LOC103867971, LOC103868003, LOC103868037, LOC103868072, LOC103868080, LOC103868095, LOC103868180, LOC103868184, LOC103868198, LOC103868242, LOC103868269, LOC103868278, LOC103868284, LOC103868342, LOC103868351, LOC103868362, LOC103868381,
LOC103868550, LOC103868575, LOC103868581, LOC103868594, LOC103868613, LOC103868709, LOC103868710, LOC103868747, LOC103868775, LOC103868778, LOC103868845, LOC103868854, LOC103868871, LOC103868887, LOC103868931, LOC103868934, LOC103868942, LOC103868951, LOC103868985, LOC103868994, LOC103869007, LOC103869009, LOC103869012, LOC103869020, LOC103869048,
LOC103869106, LOC103869111, LOC103869139, LOC103869187, LOC103869195, LOC103869208, LOC103869254, LOC103869275, LOC103869277, LOC103869315, LOC103869344, LOC103869346, LOC103869382, LOC103869409, LOC103869645, LOC103869695, LOC103869735, LOC103869787, LOC103869815, LOC103869845, LOC103869926, LOC103869934, LOC103869999, LOC103870053, LOC103870081,
LOC103870087, LOC103870126, LOC103870154, LOC103870170, LOC103870187, LOC103870247, LOC103870248, LOC103870269, LOC103870339, LOC103870353, LOC103870365, LOC103870366, LOC103870390, LOC103870435, LOC103870456, LOC103870503, LOC103870557, LOC103870577, LOC103870608, LOC103870609, LOC103870636, LOC103870643, LOC103870655, LOC103870686, LOC103870706,
LOC103870740, LOC103870790, LOC103870866, LOC103870888, LOC103870914, LOC103870929, LOC103870939, LOC103870958, LOC103870964, LOC103870972, LOC103870973, LOC103870976, LOC103870994, LOC103871012, LOC103871025, LOC103871039, LOC103871040, LOC103871050, LOC103871057, LOC103871092, LOC103871122, LOC103871252, LOC103871258, LOC103871260, LOC103871264,
LOC103871350, LOC103871431, LOC103871437, LOC103871471, LOC103871480, LOC103871564, LOC103871573, LOC103871603, LOC103871617, LOC103871618, LOC103871642, LOC103871695, LOC103871697, LOC103871715, LOC103871761, LOC103871769, LOC103871823, LOC103871847, LOC103871868, LOC103871870, LOC103871874, LOC103871875, LOC103871894, LOC103871904, LOC103871908,
LOC103871909, LOC103871997, LOC103872090, LOC103872125, LOC103872126, LOC103872132, LOC103872152, LOC103872162, LOC103872163, LOC103872199, LOC103872202, LOC103872228, LOC103872292, LOC103872322, LOC103872332, LOC103872393, LOC103872415, LOC103872428, LOC103872451, LOC103872520, LOC103872565, LOC103872574, LOC103872605, LOC103872615, LOC103872622,
LOC103872636, LOC103872680, LOC103872688, LOC103872690, LOC103872715, LOC103872716, LOC103872799, LOC103872805, LOC103872930, LOC103872998, LOC103873011, LOC103873029, LOC103873094, LOC103873107, LOC103873132, LOC103873142, LOC103873148, LOC103873158, LOC103873192, LOC103873193, LOC103873194, LOC103873197, LOC103873233, LOC103873249, LOC103873324,
LOC103873379, LOC103873380, LOC103873402, LOC103873408, LOC103873420, LOC103873447, LOC103873452, LOC103873480, LOC103873581, LOC103873600, LOC103873626, LOC103873683, LOC103873700, LOC103873711, LOC103873716, LOC103873723, LOC103873739, LOC103873763, LOC103873802, LOC103873806, LOC103873808, LOC103873832, LOC103873834, LOC103873835, LOC103873843,
LOC103873901, LOC103873951, LOC103873957, LOC103873959, LOC103874007, LOC103874073, LOC103874199, LOC103874200, LOC103874212, LOC103874241, LOC103874249, LOC103874263, LOC103874350, LOC103874398, LOC103874451, LOC103874457, LOC103874477, LOC103874491, LOC103874514, LOC103874568, LOC103874572, LOC103874635, LOC103874692, LOC103874699, LOC103874790,
LOC103874809, LOC103874867, LOC103874958, LOC103875007, LOC103875017, LOC103875043, LOC103875082, LOC103875098, LOC103875158, LOC103875183, LOC103875188, LOC103875207, LOC103875208, LOC103875211, LOC103875241, LOC103875244, LOC103875245, LOC103875289, LOC103875325, LOC103875346, LOC103875393, LOC103875415, LOC103875457, MIR172A, TRNAA-UGC,
TRNAC-GCA, TRNAD-GUC, TRNAE-CUC, TRNAE-UUC, TRNAF-GAA, TRNAG-CCC, TRNAG-GCC, TRNAK-CUU, TRNAK-UUU, TRNAL-AAG, TRNAM-CAU, TRNAP-AGG, TRNAP-CGG, TRNAP-UGG, TRNAQ-CUG, TRNAQ-UUG, TRNAR-UCG, TRNAR-UCU, TRNAS-CGA, TRNAS-GCU, TRNAT-CGU, TRNAV-AAC, TRNAV-CAC, TRNAV-UAC, TRNAW-CCA
